A KEGG organism pathway
Organism: Mycosarcoma maydis (Eukaryotes > Fungi > Basidiomycetes > Ustilaginomycetes)
Derived from the reference map by orthology, which does not show that the pathway is active here.
Only part of this genome's gene assignments is listed here.

[Reactions]
- L-Glutamate => L-Glutamyl 5-phosphate. ATP + L-Glutamate <=> ADP + L-Glutamyl 5-phosphate (R00239, EC 2.7.2.11). Catalysed by glutamate 5-kinase: UMAG_00215.
- L-Glutamyl 5-phosphate => L-Glutamate 5-semialdehyde. L-Glutamate 5-semialdehyde + Orthophosphate + NADP+ <=> L-Glutamyl 5-phosphate + NADPH + H+ (R03313, EC 1.2.1.41). Catalysed by glutamate-5-semialdehyde dehydrogenase: UMAG_05919.

This pathway is Carbapenem biosynthesis - Mycosarcoma maydis.
KEGG pathway uma00332
Class: Metabolism > Biosynthesis of other secondary metabolites
